Tryptophan metabolism in Eisenbergiella massiliensis (metagenomic species pangenome msp_0018)
Subsystem of Gut microbiome atlas model msp_0018, a genome-scale metabolic model of Eisenbergiella massiliensis (metagenomic species pangenome msp_0018). It holds 9 reactions.
The model file names no subsystems; reactions are grouped by the subsystem or pathway that their identifiers have in BiGG, VMH, KEGG or MetaCyc, so a group may be only a fragment of its pathway.

1. L-Tryptophan:oxygen 2-oxidoreductase(decarboxylating) (rxn00479), EC 1.13.12.3
   O2 + L-Tryptophan -> H2O + CO2 + Indole-3-acetamide  (cytosol)

2. Indole-3-acetamide amidohydrolase (rxn02222), EC 3.5.1.4
   H2O + Indole-3-acetamide -> NH3 + Indoleacetate  (cytosol)

3. 3-Indoleacetonitrile aminohydrolase (rxn02219), EC 3.5.5.1
   2 H2O + 3-Indoleacetonitrile <-> NH3 + Indoleacetate  (cytosol)

4. N-Formylanthranilate amidohydrolase (rxn00729), EC 3.5.1.9
   H2O + Formylanthranilate <-> Formate + H+ + Anthranilate  (cytosol)

5. N-Formyl-L-kynurenine amidohydrolase (rxn01437), EC 3.5.1.9
   H2O + N-Formylkynurenine <-> Formate + H+ + L-Kynurenine  (cytosol)

6. Aryl-formylamine amidohydrolase (rxn03362), EC 3.5.1.9
   H2O + 5-Hydroxy-N-formylkynurenine <-> Formate + H+ + 5-Hydroxykynurenine  (cytosol)

7. Indole-3-acetaldehyde:NAD+ oxidoreductase (rxn01937), EC 1.2.1.3
   H2O + NAD + Indoleacetaldehyde -> NADH + 2 H+ + Indoleacetate  (cytosol)

8. 5-Hydroxyindoleacetaldehyde:NAD+ oxidoreductase (rxn03354), EC 1.2.1.3
   H2O + NAD + 5-Hydroxyindoleacetaldehyde -> NADH + 2 H+ + 5-Hydroxyindoleacetate  (cytosol)

9. Hydorogen-peroxide:hydrogen-peroxide oxidoreductase (rxn11962), EC 1.11.1.6
   4 O2 + 2 3-Hydroxyanthranilate -> 2 H2O2 + 2 O2- + Cinnavalininate  (cytosol)